Glycerophospholipid metabolism in Hyphomicrobium denitrificans ATCC 51888

Class: Membrane lipid metabolism. Proteins placed by automatic annotation (unreviewed entries).

Member: glycerol-3-phosphate dehydrogenase [NAD(P)(+)] (EC 1.1.1.94); glycerol-3-phosphate dehydrogenase (NAD(+)) (EC 1.1.1.8). Genes: gpsA (Hden_3452, D8JY39)
  sn-glycerol 3-phosphate + NAD(+) = dihydroxyacetone phosphate + NADH + H(+) [RHEA:11092]
  sn-glycerol 3-phosphate + NADP(+) = dihydroxyacetone phosphate + NADPH + H(+) [RHEA:11096]
